# Ribosome - Solibacillus silvestris StLB046
KEGG pathway siv03010
Organism: Solibacillus silvestris StLB046 (Prokaryotes > Bacteria > Bacilli > Solibacillus)
Projected from a reference pathway through KEGG orthologs, so not all of it need apply to this organism.
Class: Genetic Information Processing > Translation

[Genes]
- SSIL_0031: large subunit ribosomal protein L25 [K02897]
- SSIL_0105: large subunit ribosomal protein L34 [K02914]
- SSIL_0120: small subunit ribosomal protein S6 [K02990]
- rplI (SSIL_0130): ribosomal protein L9 [K02939]
- rpmG (SSIL_0197): ribosomal protein L33 [K02913]
- rplK (SSIL_0199): ribosomal protein L11 [K02867]
- SSIL_0200: large subunit ribosomal protein L1 [K02863]
- SSIL_0201: large subunit ribosomal protein L10 [K02864]
- SSIL_0202: large subunit ribosomal protein L7/L12 [K02935]
- SSIL_0206: large subunit ribosomal protein L7A [K07590]
- rpsL (SSIL_0207): ribosomal protein S12 [K02950]
- rpsG (SSIL_0208): ribosomal protein S7 [K02992]
- rpsJ (SSIL_0219): ribosomal protein S10 [K02946]
- rplC (SSIL_0220): ribosomal protein L3 [K02906]
- SSIL_0221: large subunit ribosomal protein L4 [K02926]
- SSIL_0222: large subunit ribosomal protein L23 [K02892]
- rplB (SSIL_0223): ribosomal protein L2 [K02886]
- SSIL_0224: small subunit ribosomal protein S19 [K02965]
- SSIL_0225: large subunit ribosomal protein L22 [K02890]
- SSIL_0226: small subunit ribosomal protein S3 [K02982]
- rplP (SSIL_0227): ribosomal protein L16/L10E [K02878]
- SSIL_0228: large subunit ribosomal protein L29 [K02904]
- rpsQ (SSIL_0229): ribosomal protein S17 [K02961]
- SSIL_0230: large subunit ribosomal protein L14 [K02874]
- rplX (SSIL_0231): ribosomal protein L24 [K02895]
- SSIL_0232: large subunit ribosomal protein L5 [K02931]
- rpsN (SSIL_0233): ribosomal protein S14 [K02954]
- SSIL_0234: small subunit ribosomal protein S8 [K02994]
- rplF (SSIL_0235): ribosomal protein L6P/L9E [K02933]
- rplR (SSIL_0236): ribosomal protein L18 [K02881]
- SSIL_0237: small subunit ribosomal protein S5 [K02988]
- SSIL_0238: large subunit ribosomal protein L30 [K02907]
- SSIL_0239: large subunit ribosomal protein L15 [K02876]
- SSIL_0243: small subunit ribosomal protein S13 [K02952]
- rpsK (SSIL_0244): ribosomal protein S11 [K02948]
- rplQ (SSIL_0246): ribosomal protein L17 [K02879]
- rplM (SSIL_0252): ribosomal protein L13 [K02871]
- SSIL_0253: small subunit ribosomal protein S9 [K02996]
- SSIL_1156: small subunit ribosomal protein S4 [K02986]
- SSIL_1209: large subunit ribosomal protein L35 [K02916]
- rplT (SSIL_1210): ribosomal protein L20 [K02887]
- rplU (SSIL_1465): ribosomal protein L21 [K02888]
- rpmA (SSIL_1467): ribosomal protein L27 [K02899]
- rpsT (SSIL_1532): ribosomal protein S20 [K02968]
- rpmG (SSIL_1621): ribosomal protein L33 [K02913]
- SSIL_2731: small subunit ribosomal protein S1 [K02945]
- rpsU (SSIL_2889): ribosomal protein S21 [K02970]
- SSIL_2948: small subunit ribosomal protein S15 [K02956]
- SSIL_2966: small subunit ribosomal protein S2 [K02967]
- rplS (SSIL_3016): ribosomal protein L19 [K02884]
- SSIL_3020: small subunit ribosomal protein S16 [K02959]
- rpmB (SSIL_3045): ribosomal protein L28 [K02902]
- rpmF (SSIL_3113): ribosomal protein L32 [K02911]
- rpmE (SSIL_3392): ribosomal protein L31 [K02909]
- SSIL_r001: 5S ribosomal RNA [K01985]
- SSIL_r002: 23S ribosomal RNA [K01980]
- SSIL_r003: 16S ribosomal RNA [K01977]
- SSIL_r004: 5S ribosomal RNA [K01985]
- SSIL_r005: 23S ribosomal RNA [K01980]
- SSIL_r006: 16S ribosomal RNA [K01977]
- SSIL_r007: 5S ribosomal RNA [K01985]
- SSIL_r008: 23S ribosomal RNA [K01980]
- SSIL_r009: 16S ribosomal RNA [K01977]
- SSIL_r010: 5S ribosomal RNA [K01985]
- SSIL_r011: 23S ribosomal RNA [K01980]
- SSIL_r012: 16S ribosomal RNA [K01977]
- SSIL_r013: 5S ribosomal RNA [K01985]
- SSIL_r014: 23S ribosomal RNA [K01980]
- SSIL_r015: 16S ribosomal RNA [K01977]
- SSIL_r016: 16S ribosomal RNA [K01977]
- SSIL_r017: 23S ribosomal RNA [K01980]
- SSIL_r018: 5S ribosomal RNA [K01985]
- SSIL_r019: 16S ribosomal RNA [K01977]
- SSIL_r020: 23S ribosomal RNA [K01980]
- SSIL_r021: 5S ribosomal RNA [K01985]
- SSIL_r022: 16S ribosomal RNA [K01977]
- SSIL_r023: 23S ribosomal RNA [K01980]
- SSIL_r024: 5S ribosomal RNA [K01985]
- SSIL_r025: 16S ribosomal RNA [K01977]
- SSIL_r026: 23S ribosomal RNA [K01980]
- SSIL_r027: 5S ribosomal RNA [K01985]
- SSIL_r028: 16S ribosomal RNA [K01977]
- SSIL_r029: 23S ribosomal RNA [K01980]
- SSIL_r030: 5S ribosomal RNA [K01985]
- SSIL_r031: 5S ribosomal RNA [K01985]
- SSIL_r032: 23S ribosomal RNA [K01980]
- SSIL_r033: 16S ribosomal RNA [K01977]
- SSIL_r034: 5S ribosomal RNA [K01985]
- SSIL_r035: 23S ribosomal RNA [K01980]
- SSIL_r036: 16S ribosomal RNA [K01977]
